A KEGG organism pathway
Organism: Campylobacter hyointestinalis (Prokaryotes > Bacteria > Campylobacterota > Campylobacter)
The steps and any description are KEGG's general ones. This genome's genes are matched to them by orthology.

Reaction sequence 1:
1) L-Serine <=> O-Acetyl-L-serine. L-Serine + Acetyl-CoA <=> O-Acetyl-L-serine + CoA (R00586, EC 2.3.1.30). Catalysed by serine O-acetyltransferase: CHH_0023, cysE (CHH_0958).
2) O-Acetyl-L-serine + Hydrogen sulfide => L-Cysteine. O-Acetyl-L-serine + Hydrogen sulfide <=> L-Cysteine + Acetate (R00897, EC 2.5.1.47). Catalysed by cysteine synthase: cysK (CHH_0791).

Reaction sequence 2 (genes listed for only part of it):
1) L-Aspartate => 4-Phospho-L-aspartate. ATP + L-Aspartate <=> ADP + 4-Phospho-L-aspartate (R00480, EC 2.7.2.4). Catalysed by aspartate kinase: lysC (CHH_0644).
2) 4-Phospho-L-aspartate => L-Aspartate 4-semialdehyde. L-Aspartate 4-semialdehyde + Orthophosphate + NADP+ <=> 4-Phospho-L-aspartate + NADPH + H+ (R02291, EC 1.2.1.11). Catalysed by aspartate-semialdehyde dehydrogenase: asd (CHH_1500).
3) L-Aspartate 4-semialdehyde <=> L-Homoserine. L-Homoserine + NAD+ <=> L-Aspartate 4-semialdehyde + NADH + H+ (R01773, EC 1.1.1.3). Catalysed by homoserine dehydrogenase: hom (CHH_0286). Alternatively: L-Homoserine + NADP+ <=> L-Aspartate 4-semialdehyde + NADPH + H+ (R01775, EC 1.1.1.3). Catalysed by homoserine dehydrogenase: hom.
4) L-Homoserine <=> O-Succinyl-L-homoserine. Succinyl-CoA + L-Homoserine <=> CoA + O-Succinyl-L-homoserine (R01777, EC 2.3.1.46). Catalysed by homoserine O-acetyltransferase/O-succinyltransferase: metX (CHH_0546).
5) O-Succinyl-L-homoserine => L-Cystathionine. Reaction R03260. No gene is listed for this step.
6) From the product of step 3: L-Homoserine => O-Phospho-L-homoserine. ATP + L-Homoserine <=> ADP + O-Phospho-L-homoserine (R01771, EC 2.7.1.39). Catalysed by homoserine kinase: thrB (CHH_1531).
7) O-Phospho-L-homoserine => L-Cystathionine. Reaction R13363. No gene is listed for this step.
8) L-Cystathionine => L-Homocysteine. Reaction R01286. No gene is listed for this step.
9) L-Homocysteine => L-Methionine. 5-Methyltetrahydropteroyltri-L-glutamate + L-Homocysteine <=> Tetrahydropteroyltri-L-glutamate + L-Methionine (R04405, EC 2.1.1.14). Catalysed by 5-methyltetrahydropteroyltriglutamate--homocysteine methyltransferase: metE (CHH_0944).

Further reactions:
* L-Methionine => S-Adenosyl-L-methionine. Orthophosphate + Diphosphate + S-Adenosyl-L-methionine <=> ATP + L-Methionine + H2O (R00177, EC 2.5.1.6). Catalysed by S-adenosylmethionine synthetase: metK (CHH_1076).
* 5'-Methylthioadenosine => 5-Methylthio-D-ribose. 5'-Methylthioadenosine + H2O <=> Adenine + 5-Methylthio-D-ribose (R01401, EC 3.2.2.9). Catalysed by adenosylhomocysteine/aminodeoxyfutalosine nucleosidase: pfs (CHH_1553).
* 5'-Methylthioadenosine => S-Methyl-5-thio-D-ribose 1-phosphate. 5'-Methylthioadenosine + Orthophosphate <=> Adenine + S-Methyl-5-thio-D-ribose 1-phosphate (R01402, EC 2.4.2.28). Catalysed by purine-nucleoside/S-methyl-5'-thioadenosine phosphorylase / adenosine deaminase: CHH_0317.
* S-Adenosyl-L-homocysteine => S-Ribosyl-L-homocysteine. S-Adenosyl-L-homocysteine + H2O <=> S-Ribosyl-L-homocysteine + Adenine (R00194, EC 3.2.2.9). Catalysed by adenosylhomocysteine/aminodeoxyfutalosine nucleosidase: pfs.
* S-Ribosyl-L-homocysteine => L-Homocysteine. S-Ribosyl-L-homocysteine <=> (S)-4,5-Dihydroxypentane-2,3-dione + L-Homocysteine (R01291, EC 4.4.1.21). Catalysed by S-ribosylhomocysteine lyase: luxS (CHH_0445).
* Methanethiol => L-Methionine. O-Acetyl-L-homoserine + Methanethiol <=> L-Methionine + Acetate (R00651, EC 2.5.1.49). Catalysed by O-acetylhomoserine (thiol)-lyase: metY (CHH_0793).
* L-Homoserine => O-Acetyl-L-homoserine. Acetyl-CoA + L-Homoserine <=> CoA + O-Acetyl-L-homoserine (R01776, EC 2.3.1.31). Catalysed by homoserine O-acetyltransferase/O-succinyltransferase: metX.
* O-Acetyl-L-homoserine => L-Homocysteine. O-Acetyl-L-homoserine + Hydrogen sulfide <=> L-Homocysteine + Acetate (R01287, EC 2.5.1.49). Catalysed by O-acetylhomoserine (thiol)-lyase: metY.
* O-Acetyl-L-homoserine => L-Homocysteine. O-Acetyl-L-homoserine + Thiosulfate + Thioredoxin + H+ <=> L-Homocysteine + Sulfite + Thioredoxin disulfide + Acetate (R02026). Catalysed by O-acetylhomoserine (thiol)-lyase: metY.
* 2-Oxobutanoate <=> (S)-2-Aminobutanoate. (S)-2-Aminobutanoate + 2-Oxoglutarate <=> 2-Oxobutanoate + L-Glutamate (R10991, EC 2.6.1.42). Catalysed by branched-chain amino acid aminotransferase: ilvE (CHH_0297).
* 3-Sulfino-L-alanine => 3-Sulfinylpyruvate. 3-Sulfino-L-alanine + 2-Oxoglutarate <=> 3-Sulfinylpyruvate + L-Glutamate (R02619, EC 2.6.1.1). Catalysed by aspartate aminotransferase: aspB (CHH_0959).
* L-Cysteine <=> Mercaptopyruvate. L-Cysteine + 2-Oxoglutarate <=> Mercaptopyruvate + Glutamate (R00896, EC 2.6.1.1). Catalysed by aspartate aminotransferase: aspB.
* L-Cysteate <=> 3-Sulfopyruvate. L-Cysteate + 2-Oxoglutarate <=> 3-Sulfopyruvate + L-Glutamate (R02433, EC 2.6.1.1). Catalysed by aspartate aminotransferase: aspB.
* O-Phospho-L-serine <=> 3-Phosphonooxypyruvate. O-Phospho-L-serine + 2-Oxoglutarate <=> 3-Phosphonooxypyruvate + L-Glutamate (R04173, EC 2.6.1.52). Catalysed by phosphoserine aminotransferase: serC (CHH_0248).
* 3-Phosphonooxypyruvate <=> 3-Phospho-D-glycerate. 3-Phospho-D-glycerate + NAD+ <=> 3-Phosphonooxypyruvate + NADH + H+ (R01513, EC 1.1.1.95). Catalysed by D-3-phosphoglycerate dehydrogenase / 2-oxoglutarate reductase: serA (CHH_1257).
* O-Phospho-L-serine => L-Cysteine. O-Phospho-L-serine + Hydrogen sulfide <=> L-Cysteine + Orthophosphate (R07274, EC 2.5.1.47). Catalysed by cysteine synthase: cysK.
* 1-Aminocyclopropane-1-carboxylate => 2-Oxobutanoate. 1-Aminocyclopropane-1-carboxylate + H2O <=> 2-Oxobutanoate + Ammonia (R00997, EC 3.5.99.7). Catalysed by 1-aminocyclopropane-1-carboxylate deaminase: acd (CHH_1181).
* (2R)-3-Sulfolactate <=> 3-Sulfopyruvate. (2R)-3-Sulfolactate + NAD+ <=> 3-Sulfopyruvate + NADH + H+ (R07136, EC 1.1.1.37). Catalysed by malate dehydrogenase: mdh (CHH_0922).

The pathway described above: Cysteine and methionine metabolism - Campylobacter hyointestinalis
KEGG pathway chyo00270
Class: Metabolism > Amino acid metabolism

Cysteine and methionine are sulfur-containing amino acids. Cysteine is synthesized from serine through different pathways in different organism groups. In bacteria and plants, cysteine is converted from serine (via acetylserine) by transfer of hydrogen sulfide. In animals, methionine-derived homocysteine is used as sulfur source and its condensation product with serine (cystathionine) is converted to cysteine. Cysteine is metabolized to pyruvate in multiple routes. Methionine is an essential amino acid, which animals cannot synthesize. In bacteria and plants, methionine is synthesized from aspartate. S-Adenosylmethionine (SAM), synthesized from methionine and ATP, is a methyl group donor in many important transfer reactions including DNA methylation for regulation of gene expression. SAM may also be used to regenerate methionine in the methionine salvage pathway.

Modules complete in this genome:
* Cysteine biosynthesis, serine => cysteine (M00021)
